SEMA3 signalling
Organism: Danio rerio
Source: CellChatDB

Ligand -> receptor pairs (+ joins subunits):
1. sema3c -> plxnd1 (secreted signaling; PMID 27533782)
2. sema3e -> plxnd1 (secreted signaling; PMID 22325954)
3. sema3ab -> nrp1a+plxna1a (secreted signaling; PMID 27533782)
4. sema3ab -> nrp1a+plxna2 (secreted signaling; PMID 27533782)
5. sema3ab -> nrp1a+plxna3 (secreted signaling; PMID 27533782)
6. sema3ab -> NRP1_PLXNA4 (secreted signaling; PMID 27533782)
7. sema3b -> nrp1a+plxna1a (secreted signaling; PMID 27533782)
8. sema3b -> nrp1a+plxna2 (secreted signaling; PMID 27533782)
9. sema3b -> nrp1a+plxna3 (secreted signaling; PMID 27533782)
10. sema3b -> NRP1_PLXNA4 (secreted signaling; PMID 27533782)
11. sema3c -> nrp1a+plxna1a (secreted signaling; PMID 27533782)
12. sema3c -> nrp1a+plxna2 (secreted signaling; PMID 27533782)
13. sema3c -> nrp1a+plxna3 (secreted signaling; PMID 27533782)
14. sema3c -> NRP1_PLXNA4 (secreted signaling; PMID 27533782)
15. sema3d -> nrp1a+plxna1a (secreted signaling; PMID 27533782)
16. sema3d -> nrp1a+plxna2 (secreted signaling; PMID 27533782)
17. sema3d -> nrp1a+plxna3 (secreted signaling; PMID 27533782)
18. sema3d -> NRP1_PLXNA4 (secreted signaling; PMID 27533782)
19. sema3b -> nrp2a+plxna1a (secreted signaling; PMID 27533782)
20. sema3b -> nrp2a+plxna2 (secreted signaling; PMID 27533782)
21. sema3b -> nrp2a+plxna3 (secreted signaling; PMID 27533782)
22. sema3b -> nrp2b+plxna1a (secreted signaling; PMID 27533782)
23. sema3b -> nrp2b+plxna2 (secreted signaling; PMID 27533782)
24. sema3b -> nrp2b+plxna3 (secreted signaling; PMID 27533782)
25. sema3b -> NRP2_PLXNA4 (secreted signaling; PMID 27533782)
26. sema3c -> nrp2a+plxna1a (secreted signaling; PMID 27533782)
27. sema3c -> nrp2a+plxna2 (secreted signaling; PMID 27533782)
28. sema3c -> nrp2a+plxna3 (secreted signaling; PMID 27533782)
29. sema3c -> nrp2b+plxna1a (secreted signaling; PMID 27533782)
30. sema3c -> nrp2b+plxna2 (secreted signaling; PMID 27533782)
31. sema3c -> nrp2b+plxna3 (secreted signaling; PMID 27533782)
32. sema3c -> NRP2_PLXNA4 (secreted signaling; PMID 27533782)
33. sema3d -> nrp2a+plxna1a (secreted signaling; PMID 27533782)
34. sema3d -> nrp2a+plxna2 (secreted signaling; PMID 27533782)
35. sema3d -> nrp2a+plxna3 (secreted signaling; PMID 27533782)
36. sema3d -> nrp2b+plxna1a (secreted signaling; PMID 27533782)
37. sema3d -> nrp2b+plxna2 (secreted signaling; PMID 27533782)
38. sema3d -> nrp2b+plxna3 (secreted signaling; PMID 27533782)
39. sema3d -> NRP2_PLXNA4 (secreted signaling; PMID 27533782)
40. sema3fb -> nrp2a+plxna1a (secreted signaling; PMID 27533782)
41. sema3fa -> nrp2a+plxna1a (secreted signaling; PMID 27533782)
42. sema3fb -> nrp2a+plxna2 (secreted signaling; PMID 27533782)
43. sema3fa -> nrp2a+plxna2 (secreted signaling; PMID 27533782)
44. sema3fb -> nrp2a+plxna3 (secreted signaling; PMID 27533782)
45. sema3fa -> nrp2a+plxna3 (secreted signaling; PMID 27533782)
46. sema3fb -> nrp2b+plxna1a (secreted signaling; PMID 27533782)
47. sema3fa -> nrp2b+plxna1a (secreted signaling; PMID 27533782)
48. sema3fb -> nrp2b+plxna2 (secreted signaling; PMID 27533782)
49. sema3fa -> nrp2b+plxna2 (secreted signaling; PMID 27533782)
50. sema3fb -> nrp2b+plxna3 (secreted signaling; PMID 27533782)
51. sema3fa -> nrp2b+plxna3 (secreted signaling; PMID 27533782)
52. sema3fb -> NRP2_PLXNA4 (secreted signaling; PMID 27533782)
53. sema3fa -> NRP2_PLXNA4 (secreted signaling; PMID 27533782)
54. sema3bl -> nrp2a+plxna1a (secreted signaling; PMID 27533782)
55. sema3bl -> nrp2a+plxna2 (secreted signaling; PMID 27533782)
56. sema3bl -> nrp2a+plxna3 (secreted signaling; PMID 27533782)
57. sema3bl -> nrp2b+plxna1a (secreted signaling; PMID 27533782)
58. sema3bl -> nrp2b+plxna2 (secreted signaling; PMID 27533782)
59. sema3bl -> nrp2b+plxna3 (secreted signaling; PMID 27533782)
60. sema3bl -> NRP2_PLXNA4 (secreted signaling; PMID 27533782)
61. sema3c -> nrp1a+nrp2a (secreted signaling; PMID 27533782)
62. sema3c -> nrp1a+nrp2b (secreted signaling; PMID 27533782)

Ligand-side genes: sema3ab (Semaphorin-3ab); sema3b; sema3bl; sema3c; sema3d (Semaphorin-3D); sema3e; sema3fa; sema3fb
Receptor genes: NRP1_PLXNA4; NRP2_PLXNA4; nrp1a (Neuropilin-1a); nrp2a; nrp2b; plxna1a; plxna2; plxna3 (Plexin A3); plxnd1